PDX1
Organism: Homo sapiens

Predicted complexes listed under this subunit:
- PDX1, NAV3, NAV2 [hu.MAP3]
- CUX2, PDX1, NAV3 [hu.MAP3]